Biotin biosynthesis in Massilia oculi

Class: Cofactor biosynthesis. Proteins placed by automatic annotation (unreviewed entries).

Sub-pathway: 7,8-diaminononanoate from 8-amino-7-oxononanoate (SAM route)
Step 1 of 1: adenosylmethionine--8-amino-7-oxononanoate transaminase (EC 2.6.1.62). Genes: bioA (DIR46_14090, A0A2S2DJA0)
  (8S)-8-amino-7-oxononanoate + S-adenosyl-L-methionine = S-adenosyl-4-methylsulfanyl-2-oxobutanoate + (7R,8S)-7,8-diammoniononanoate [RHEA:16861]

Sub-pathway: biotin from 7,8-diaminononanoate
Step 1 of 2: dethiobiotin synthase (EC 6.3.3.3). Genes: bioD (DIR46_14080, A0A2S2DJF7)
  (7R,8S)-7,8-diammoniononanoate + CO2 + ATP = (4R,5S)-dethiobiotin + ADP + phosphate + 3 H(+) [RHEA:15805]
Step 2 of 2: biotin synthase (EC 2.8.1.6). Genes: bioB (DIR46_14075, A0A2S2DQW9)
  (4R,5S)-dethiobiotin + (sulfur carrier)-SH + 2 reduced [2Fe-2S]-[ferredoxin] + 2 S-adenosyl-L-methionine = (sulfur carrier)-H + biotin + 2 5'-deoxyadenosine + 2 L-methionine + 2 oxidized [2Fe-2S]-[ferredoxin] [RHEA:22060]

Not placed at a step:
Member: malonyl-[acyl-carrier protein] O-methyltransferase (EC 2.1.1.197). Genes: bioC (DIR46_09260, A0A2S2DHP9)
  malonyl-[ACP] + S-adenosyl-L-methionine = malonyl-[ACP] methyl ester + S-adenosyl-L-homocysteine [RHEA:17105]
Member: 8-amino-7-oxononanoate synthase (EC 2.3.1.47). Genes: bioF (DIR46_14085, A0A2S2DJB0)
  6-carboxyhexanoyl-[ACP] + L-alanine + H(+) = (8S)-8-amino-7-oxononanoate + holo-[ACP] + CO2 [RHEA:42288]
